Oxidative phosphorylation in Cryobacterium melibiosiphilum

Class: Energy metabolism. Proteins placed by automatic annotation (unreviewed entries).

Member: cytochrome-c oxidase (EC 7.1.1.9). Genes: ctaD (D6T64_07410, A0A3A5MIL2)
  4 Fe(II)-[cytochrome c] + O2 + 8 H(+)(in) = 4 Fe(III)-[cytochrome c] + 2 H2O + 4 H(+)(out) [RHEA:11436]
